Central Metabolism in Chitinimonas taiwanensis DSM 18899
Subsystem of EMBL GEMs Chitinimonas taiwanensis DSM 18899, a genome-scale metabolic model of Chitinimonas taiwanensis DSM 18899. It holds 3 reactions and 7 genes.
The model file names no subsystems; reactions are grouped by the subsystem or pathway that their identifiers have in BiGG, VMH, KEGG or MetaCyc, so a group may be only a fragment of its pathway.

reaction | equation | compartment | EC | gene rule | PMID
Glycerol-3-phosphate dehydrogenase (FAD) | FAD + Glycerol 3-phosphate → Dihydroxyacetone phosphate + FADH2 | cytosol | 1.1.99.5 | WP_072428067.1 | -
Inositol 2-dehydrogenase | Myo-Inositol + NAD+ → H+ + NADH + 2-Inosose | cytosol | 1.1.1.18 | WP_072428963.1 or WP_072429853.1 | -
3-oxoacid CoA-transferase (Succinyl-CoA: acetoacetate) | Acetoacetate + Succinyl-CoA → Acetoacetyl-CoA + Succinate | cytosol | 2.8.3.5 | WP_072429081.1 or WP_072429082.1 or (WP_072429081.1 and WP_072429082.1) or (WP_072430101.1 and WP_072430102.1) | -